Cellular respiration > tricarboxylic acid cycle > aconitase
Gossypium hirsutum, MapMan bin assignment (PLAZA 5.0)

Identifier: 2.3.2
Parent bin: Cellular respiration > tricarboxylic acid cycle

Genes assigned to this bin (15):
- Gohir.A02G174200
- Gohir.A05G307300
- Gohir.D05G371642
- Gohir.A04G014733
- Gohir.D05G371201
- Gohir.D05G371800
- Gohir.D12G058700
- Gohir.A03G108500
- Gohir.A04G014600
- Gohir.A12G058700
- Gohir.A12G157500
- Gohir.D02G133800
- Gohir.D03G005600
- Gohir.D12G160300
- Gohir.D05G307600
